Pathway: Pyrimidine metabolism - Parazoarcus communis
KEGG pathway acom00240
Organism: Parazoarcus communis (Prokaryotes > Bacteria > Betaproteobacteria > Parazoarcus)
The steps and any description are KEGG's general ones. This genome's genes are matched to them by orthology.
Class: Metabolism > Nucleotide metabolism

Pyrimidine ribonucleotide biosynthesis, UMP => UDP/UTP,CDP/CTP (module M00052, complete in this genome):
(1) UMP <=> UDP. ATP + UMP <=> ADP + UDP (R00158, EC 2.7.4.22). Catalysed by uridylate kinase: CEW83_04775.
(2) UDP <=> UTP. ATP + UDP <=> ADP + UTP (R00156, EC 2.7.4.6). Catalysed by nucleoside-diphosphate kinase: CEW83_19030.
(3) UTP => CTP. ATP + UTP + Ammonia <=> ADP + Orthophosphate + CTP (R00571, EC 6.3.4.2). Catalysed by CTP synthase: pyrG (CEW83_01280). Alternatively: ATP + UTP + L-Glutamine + H2O <=> ADP + Orthophosphate + CTP + L-Glutamate (R00573, EC 6.3.4.2). Catalysed by CTP synthase: pyrG.
(4) CTP <=> CDP. ATP + CDP <=> ADP + CTP (R00570, EC 2.7.4.6). Catalysed by nucleoside-diphosphate kinase: CEW83_19030.

De novo pyrimidine biosynthesis, glutamine (+ PRPP) => UMP (module M00051, partly present):
(1) L-Glutamine => Carbamoyl phosphate. 2 ATP + L-Glutamine + HCO3- + H2O <=> 2 ADP + Orthophosphate + L-Glutamate + Carbamoyl phosphate (R00575, EC 6.3.5.5). Catalysed by carbamoyl-phosphate synthase small subunit: CEW83_20885.
(2) Carbamoyl phosphate => N-Carbamoyl-L-aspartate. Carbamoyl phosphate + L-Aspartate <=> Orthophosphate + N-Carbamoyl-L-aspartate (R01397, EC 2.1.3.2). Catalysed by aspartate carbamoyltransferase catalytic subunit: CEW83_13325.
(3) N-Carbamoyl-L-aspartate <=> (S)-Dihydroorotate. (S)-Dihydroorotate + H2O <=> N-Carbamoyl-L-aspartate (R01993, EC 3.5.2.3). Catalysed by dihydroorotase: CEW83_13330, CEW83_18360.
(4) (S)-Dihydroorotate <=> Orotate. (S)-Dihydroorotate + Fumarate <=> Orotate + Succinate (R01867, EC 1.3.98.1). Catalysed by dihydroorotate dehydrogenase (fumarate): CEW83_02880. Alternatively: (S)-Dihydroorotate + Quinone <=> Orotate + Hydroquinone (R01868, EC 1.3.5.2). Catalysed by dihydroorotate dehydrogenase: CEW83_05970.
(5) Orotate + 5-Phospho-alpha-D-ribose 1-diphosphate <=> Orotidine 5'-phosphate. Orotidine 5'-phosphate + Diphosphate <=> Orotate + 5-Phospho-alpha-D-ribose 1-diphosphate (R01870, EC 2.4.2.10). Catalysed by orotate phosphoribosyltransferase: CEW83_20050.
(6) Orotidine 5'-phosphate => UMP. Orotidine 5'-phosphate <=> UMP + CO2 (R00965, EC 4.1.1.23). Catalysed by orotidine-5'-phosphate decarboxylase: pyrF (CEW83_12545).

Pyrimidine deoxyribonucleotide biosynthesis, UDP => dTTP (module M00938, partly present):
(1) UDP => dUDP. dUDP + Thioredoxin disulfide + H2O <=> Thioredoxin + UDP (R02018, EC 1.17.4.1). Catalysed by ribonucleoside-diphosphate reductase alpha chain: CEW83_06175.
(2) dUDP <=> dUTP. ATP + dUDP <=> ADP + dUTP (R02331, EC 2.7.4.6). Catalysed by nucleoside-diphosphate kinase: CEW83_19030.
(3) dUTP => dUMP. dUTP + H2O <=> dUMP + Diphosphate (R02100, EC 3.6.1.23). Catalysed by dUTP diphosphatase: CEW83_09860.
(4) dUMP => dTMP. dUMP + 5,10-Methylenetetrahydrofolate <=> Dihydrofolate + dTMP (R02101, EC 2.1.1.45). Catalysed by thymidylate synthase: CEW83_19490.
(5) dTMP => dTDP. ATP + dTMP <=> ADP + dTDP (R02094, EC 2.7.4.9). Catalysed by dTMP kinase: CEW83_03950.
(6) dTDP <=> dTTP. ATP + dTDP <=> ADP + dTTP (R02093, EC 2.7.4.6). Catalysed by nucleoside-diphosphate kinase: CEW83_19030.

Deoxyribonucleotide biosynthesis, ADP/GDP/CDP/UDP => dATP/dGTP/dCTP/dUTP (module M00053, partly present):
(1) ADP => dADP. dADP + Thioredoxin disulfide + H2O <=> Thioredoxin + ADP (R02017, EC 1.17.4.1). Catalysed by ribonucleoside-diphosphate reductase alpha chain: CEW83_06175.
(2) dADP => dATP. ATP + dADP <=> ADP + dATP (R01137, EC 2.7.4.6). Catalysed by nucleoside-diphosphate kinase: CEW83_19030.
(3) New starting compound: GDP => dGDP. dGDP + Thioredoxin disulfide + H2O <=> GDP + Thioredoxin (R02019, EC 1.17.4.1). Catalysed by ribonucleoside-diphosphate reductase alpha chain: CEW83_06175.
(4) dGDP => dGTP. ATP + dGDP <=> ADP + dGTP (R01857, EC 2.7.4.6). Catalysed by nucleoside-diphosphate kinase: CEW83_19030.
(5) New starting compound: CDP => dCDP. dCDP + Thioredoxin disulfide + H2O <=> Thioredoxin + CDP (R02024, EC 1.17.4.1). Catalysed by ribonucleoside-diphosphate reductase alpha chain: CEW83_06175.
(6) dCDP <=> dCTP. ATP + dCDP <=> ADP + dCTP (R02326, EC 2.7.4.6). Catalysed by nucleoside-diphosphate kinase: CEW83_19030.
(7) New starting compound: UDP => dUDP. Reaction R02018 (CEW83_06175), as in step 1 of module M00938.
(8) dUDP <=> dUTP. Reaction R02331 (CEW83_19030), as in step 2 of module M00938.

Further reactions:
* 3-Ureidopropionate => beta-Alanine. 3-Ureidopropionate + H2O <=> beta-Alanine + CO2 + Ammonia (R00905, EC 3.5.1.6). Catalysed by beta-ureidopropionase / N-carbamoyl-L-amino-acid hydrolase: CEW83_00895, CEW83_16300.
* (R)-3-Ureidoisobutyrate => (R)-3-Amino-2-methylpropanoate. (R)-3-Ureidoisobutyrate + H2O <=> (R)-3-Amino-2-methylpropanoate + CO2 + Ammonia (R04666, EC 3.5.1.6). Catalysed by beta-ureidopropionase / N-carbamoyl-L-amino-acid hydrolase: CEW83_00895, CEW83_16300.
* Uracil => (Z)-3-Ureidoacrylate peracid. Uracil + Reduced FMN + Oxygen <=> (Z)-3-Ureidoacrylate peracid + FMN (R09936, EC 1.14.99.46). Catalysed by flavin reductase: CEW83_03780.
* 3-Oxopropanoate => 3-Hydroxypropanoate. 3-Hydroxypropanoate + NADP+ <=> 3-Oxopropanoate + NADPH + H+ (R09289, EC 1.1.1.-). Catalysed by 3-hydroxypropanoate dehydrogenase: CEW83_03785.
* Uracil => UMP. UMP + Diphosphate <=> Uracil + 5-Phospho-alpha-D-ribose 1-diphosphate (R00966, EC 2.4.2.9). Catalysed by uracil phosphoribosyltransferase: CEW83_05595, CEW83_20020; pyrimidine operon attenuation protein / uracil phosphoribosyltransferase: CEW83_13320.
* UMP => Uridine. UMP + H2O <=> Uridine + Orthophosphate (R00963, EC 3.1.3.5). Catalysed by 5'/3'-nucleotidase: CEW83_00800.
* Uridine <=> Uracil. Uridine + Orthophosphate <=> Uracil + alpha-D-Ribose 1-phosphate (R01876, EC 2.4.2.2). Catalysed by purine/pyrimidine-nucleoside phosphorylase: CEW83_08015.
* dUMP => dUDP. ATP + dUMP <=> ADP + dUDP (R02098, EC 2.7.4.9). Catalysed by dTMP kinase: CEW83_03950.
* dUMP => Deoxyuridine. dUMP + H2O <=> Deoxyuridine + Orthophosphate (R02102, EC 3.1.3.5). Catalysed by 5'/3'-nucleotidase: CEW83_00800.
* Deoxyuridine <=> Uracil. Deoxyuridine + Orthophosphate <=> Uracil + 2-Deoxy-D-ribose 1-phosphate (R02484, EC 2.4.2.4). Catalysed by thymidine phosphorylase: CEW83_12230.
* dTMP => Thymidine. dTMP + H2O <=> Thymidine + Orthophosphate (R01569, EC 3.1.3.5). Catalysed by 5'/3'-nucleotidase: CEW83_00800.
* Thymidine <=> Thymine + 2-Deoxy-D-ribose 1-phosphate. Thymidine + Orthophosphate <=> Thymine + 2-Deoxy-D-ribose 1-phosphate (R01570, EC 2.4.2.2, 2.4.2.4). Catalysed by thymidine phosphorylase: CEW83_12230; purine/pyrimidine-nucleoside phosphorylase: CEW83_08015.
* dTTP => dTMP. dTTP + H2O <=> dTMP + Diphosphate (R11323, EC 3.6.1.-). Catalysed by nucleoside triphosphate pyrophosphatase: CEW83_19810.
* UTP => UMP. UTP + H2O <=> UMP + Diphosphate (R00662, EC 3.6.1.-). Catalysed by nucleoside triphosphate pyrophosphatase: CEW83_19810; UTP pyrophosphatase: CEW83_13660.
* CTP => CMP. CTP + H2O <=> CMP + Diphosphate (R00515, EC 3.6.1.-). Catalysed by nucleoside triphosphate pyrophosphatase: CEW83_19810.
* Cytosine => Uracil. Cytosine + H2O <=> Uracil + Ammonia (R00974, EC 3.5.4.1). Catalysed by cytosine/creatinine deaminase: CEW83_05625.
* Cytosine <=> Cytidine. Cytidine + Orthophosphate <=> Cytosine + alpha-D-Ribose 1-phosphate (R02296, EC 2.4.2.2). Catalysed by purine/pyrimidine-nucleoside phosphorylase: CEW83_08015.
* CMP => Cytidine. CMP + H2O <=> Cytidine + Orthophosphate (R00511, EC 3.1.3.5). Catalysed by 5'/3'-nucleotidase: CEW83_00800.
* dCTP => dCMP. dCTP + H2O <=> dCMP + Diphosphate (R01668, EC 3.6.1.12). Catalysed by dCTP diphosphatase: CEW83_07045.
* dCMP => Deoxycytidine. dCMP + H2O <=> Deoxycytidine + Orthophosphate (R01664, EC 3.1.3.5). Catalysed by 5'/3'-nucleotidase: CEW83_00800.
* 2'-Deoxy-5-hydroxymethylcytidine-5'-diphosphate => 2'-Deoxy-5-hydroxymethylcytidine-5'-triphosphate. 2'-Deoxy-5-hydroxymethylcytidine-5'-diphosphate + ATP <=> 2'-Deoxy-5-hydroxymethylcytidine-5'-triphosphate + ADP (R00139, EC 2.7.4.6). Catalysed by nucleoside-diphosphate kinase: CEW83_19030.
* dCTP => dUTP. dCTP + H2O <=> dUTP + Ammonia (R02325, EC 3.5.4.13). Catalysed by dCTP deaminase: CEW83_19475.
* 5-Methylcytosine => Thymine. 5-Methylcytosine + H2O <=> Thymine + Ammonia (R01411, EC 3.5.4.1). Catalysed by cytosine/creatinine deaminase: CEW83_05625.
* 3'-UMP => Uridine. 3'-UMP + H2O <=> Uridine + Orthophosphate (R01877, EC 3.1.3.6). Catalysed by 5'/3'-nucleotidase: CEW83_00800.
* 3'-CMP => Cytidine. 3'-CMP + H2O <=> Cytidine + Orthophosphate (R02370, EC 3.1.3.6). Catalysed by 5'/3'-nucleotidase: CEW83_00800.

Modules complete in this genome:
* Pyrimidine ribonucleotide biosynthesis, UMP => UDP/UTP,CDP/CTP (M00052)
